Leukotriene B4 biosynthesis in Vireo altiloquus

Class: Lipid metabolism. Proteins placed by automatic annotation (unreviewed entries).

Member: leukotriene-A4 hydrolase (EC 3.3.2.6). Genes: Lta4h (VIRALT_R06592, A0A7K5KVC1)
  leukotriene A4 + H2O = leukotriene B4 [RHEA:22324]
